Nucleotides and nucleic acids in bacterium A52C2
Subsystem of EMBL GEMs bacterium A52C2, a genome-scale metabolic model of bacterium A52C2. It holds 6 reactions and 4 genes.
The model file names no subsystems; reactions are grouped by the subsystem or pathway that their identifiers have in BiGG, VMH, KEGG or MetaCyc, so a group may be only a fragment of its pathway.

1. 3  nucleotidase  3  AMP, EC 3.1.3.6
   H2O + 3'-AMP → Adenosine + Phosphate  (cytosol)
   Genes: WP_092494945.1

2. 3  nucleotidase  3  UMP, EC 3.1.3.6
   H2O + 3'-UMP → Phosphate + Uridine  (cytosol)
   Genes: WP_092494945.1

3. 3  nucleotidase  3  cMP, EC 3.1.3.6
   H2O + 3'-cmp → Cytidine + Phosphate  (cytosol)
   Genes: WP_092494945.1

4. 3  nucleotidase  guanosine 3  phosphate, EC 3.1.3.6
   H2O + 3'-GMP → Guanosine + Phosphate  (cytosol)
   Genes: WP_092494945.1

5. Phosphoribosylaminoimidazole synthetase, EC 6.3.3.1
   ATP + 2-(Formamido)-N1-(5-phospho-D-ribosyl)acetamidine → ADP + 5-amino-1-(5-phospho-D-ribosyl)imidazole + H+ + Phosphate  (cytosol)
   Genes: WP_092498767.1

6. Uricase, EC 1.7.3.3
   2 H2O + O2 + Urate → Allantoin + CO2 + Hydrogen peroxide  (cytosol)
   Genes: WP_092497549.1 or WP_092497551.1